Phosphatidylglycerol biosynthesis in Eimeria tenella

Class: Phospholipid metabolism. Proteins placed by automatic annotation (unreviewed entries).

Sub-pathway: phosphatidylglycerol from CDP-diacylglycerol
Step 1 of 2: CDP-diacylglycerol--glycerol-3-phosphate 1-phosphatidyltransferase (EC 2.7.8.5). Genes: ETH_00014245 (U6L1R0)
  a CDP-1,2-diacyl-sn-glycerol + sn-glycerol 3-phosphate = a 1,2-diacyl-sn-glycero-3-phospho-(1'-sn-glycero-3'-phosphate) + CMP + H(+) [RHEA:12593]
